Aminoacyl-tRNA biosynthesis in Alistipes [Bacteroidales] bacterium 55 9 (metagenomic species pangenome msp_0636)
Subsystem of Gut microbiome atlas model msp_0636, a genome-scale metabolic model of Alistipes [Bacteroidales] bacterium 55 9 (metagenomic species pangenome msp_0636). It holds 18 reactions.
The model file names no subsystems; reactions are grouped by the subsystem or pathway that their identifiers have in BiGG, VMH, KEGG or MetaCyc, so a group may be only a fragment of its pathway.

1. L-Tyrosine:tRNA(Tyr) ligase (AMP-forming), EC 6.1.1.1
   ATP + H+ + L-Tyrosine + tRNA(Tyr) -> PPi + AMP + L-Tyrosyl-tRNA(Tyr)  (cytosol)

2. L-Alanine:tRNA(Ala) ligase (AMP-forming), EC 6.1.1.7
   ATP + L-Alanine + H+ + tRNA(Ala) -> PPi + AMP + L-Alanyl-tRNA  (cytosol)

3. L-Arginine:tRNA(Arg) ligase (AMP-forming), EC 6.1.1.19
   ATP + L-Arginine + H+ + tRNA(Arg) -> PPi + AMP + L-Arginyl-tRNA  (cytosol)

4. L-Asparagine:tRNA(Asn) ligase (AMP-forming), EC 6.1.1.22
   ATP + H+ + L-Asparagine + tRNA(Asn) -> PPi + AMP + Asn-tRNA(Asn)  (cytosol)

5. L-Cysteine:tRNA(Cys) ligase (AMP-forming), EC 6.1.1.16
   ATP + H+ + L-Cysteine + tRNA(Cys) -> PPi + AMP + L-Cysteinyl-tRNA(Cys)  (cytosol)

6. L-Glutamine:tRNA(Gln) ligase (AMP-forming), EC 6.1.1.18
   ATP + L-Glutamine + H+ + tRNA(Gln) -> PPi + AMP + Gln-tRNA(Gln)  (cytosol)

7. Glycine:tRNA(Gly) ligase (AMP-forming), EC 6.1.1.14
   ATP + Glycine + H+ + tRNA(Gly) -> PPi + AMP + Glycyl-tRNA(Gly)  (cytosol)

8. L-Histidine:tRNA(His) ligase (AMP-forming), EC 6.1.1.21
   ATP + H+ + L-Histidine + tRNA(His) -> PPi + AMP + L-Histidyl-tRNA(His)  (cytosol)

9. L-Isoleucine:tRNA(Ile) ligase (AMP-forming), EC 6.1.1.5
   ATP + H+ + L-Isoleucine + tRNA(Ile) -> PPi + AMP + L-Isoleucyl-tRNA(Ile)  (cytosol)

10. L-Leucine:tRNA(Leu) ligase (AMP-forming), EC 6.1.1.4
   ATP + H+ + L-Leucine + tRNA(Leu) -> PPi + AMP + L-Leucyl-tRNA  (cytosol)

11. L-Methionine:tRNAMet ligase (AMP-forming), EC 6.1.1.10
   ATP + L-Methionine + H+ + tRNA(Met) -> PPi + AMP + L-Methionyl-tRNA  (cytosol)

12. L-Phenylalanine:tRNA(Ala) ligase (AMP-forming), EC 6.1.1.20
   ATP + L-Phenylalanine + H+ + tRNA(Phe) -> PPi + AMP + L-Phenylalanyl-tRNA(Phe)  (cytosol)

13. L-Proline:tRNA(Pro) ligase (AMP-forming), EC 6.1.1.15
   ATP + H+ + L-Proline + tRNA(Pro) -> PPi + AMP + L-Prolyl-tRNA(Pro)  (cytosol)

14. L-Serine:tRNA(Ser) ligase (AMP-forming), EC 6.1.1.11
   ATP + L-Serine + tRNA(Ser) -> PPi + AMP + L-Seryl-tRNA(Ser)  (cytosol)

15. L-Threonine:tRNA(Thr) ligase (AMP-forming), EC 6.1.1.3
   ATP + L-Threonine + tRNA(Thr) -> PPi + AMP + L-Threonyl-tRNA(Thr)  (cytosol)

16. L-Tryptophan -tRNA(Trp) ligase (AMP-forming), EC 6.1.1.2
   ATP + L-Tryptophan + H+ + tRNA(Trp) -> PPi + AMP + L-Tryptophanyl-tRNA(Trp)  (cytosol)

17. L-Valine:tRNAVal ligase (AMP-forming), EC 6.1.1.9
   ATP + H+ + L-Valine + tRNA(Val) -> PPi + AMP + L-Valyl-tRNA(Val)  (cytosol)

18. L-Aspartate:tRNA(Asp) ligase (AMP-forming), EC 6.1.1.12, 6.1.1.23
   ATP + L-Aspartate + H+ + tRNA(Asp) -> PPi + AMP + L-Aspartyl-tRNA(Asp)  (cytosol)